Organism: Lotus japonicus
Source: MapMan bin assignment (PLAZA 5.0)

Genes assigned to this bin (1):
- Lj3g0010943

MapMan bin: Protein biosynthesis > organelle machinery > plastidial ribosome > plastidial ribosome-associated proteins > ribosome biogenesis factor (CGL20)
Identifier: 17.7.2.3.5
Parent bin: Protein biosynthesis > organelle machinery > plastidial ribosome > plastidial ribosome-associated proteins
